ecModel_batch (Yeast-Species-GEMs, ec_Schizosaccharomyces_pombe_GEM): Glycerolipid metabolism (part 3 of 6)
Organism: Schizosaccharomyces pombe
632 reactions and 23 genes.

190. PE (1-16:1, 2-16:1) diacylglycerol (1-16:0, 2-18:1) acyltransferase, ER membrane (No1) (r_2917No1)
   diglyceride (1-16:0, 2-18:1) [endoplasmic reticulum membrane] + phosphatidylethanolamine (1-16:1, 2-16:1) [endoplasmic reticulum membrane] + 0.080221 prot_O94680 [cytoplasm] => triglyceride (1-16:0, 2-18:1, 3-16:1) [endoplasmic reticulum membrane] + 1-acylglycerophosphoethanolamine (16:1) [endoplasmic reticulum membrane]
   Genes: LRO1 [PDAT_SCHPO]

191. PE (1-18:0, 2-16:1) diacylglycerol (1-16:0, 2-18:1) acyltransferase, ER membrane (reversible) (No1) (r_2918_REVNo1)
   triglyceride (1-16:0, 2-18:1, 3-16:1) [endoplasmic reticulum membrane] + 1-acylglycerophosphoethanolamine (18:0) [endoplasmic reticulum membrane] + 0.080221 prot_O94680 [cytoplasm] => diglyceride (1-16:0, 2-18:1) [endoplasmic reticulum membrane] + phosphatidylethanolamine (1-18:0, 2-16:1) [endoplasmic reticulum membrane]
   Genes: LRO1 [PDAT_SCHPO]

192. PE (1-18:0, 2-16:1) diacylglycerol (1-16:0, 2-18:1) acyltransferase, ER membrane (No1) (r_2918No1)
   diglyceride (1-16:0, 2-18:1) [endoplasmic reticulum membrane] + phosphatidylethanolamine (1-18:0, 2-16:1) [endoplasmic reticulum membrane] + 0.080221 prot_O94680 [cytoplasm] => triglyceride (1-16:0, 2-18:1, 3-16:1) [endoplasmic reticulum membrane] + 1-acylglycerophosphoethanolamine (18:0) [endoplasmic reticulum membrane]
   Genes: LRO1 [PDAT_SCHPO]

193. PE (1-18:1, 2-16:1) diacylglycerol (1-16:0, 2-18:1) acyltransferase, ER membrane (reversible) (No1) (r_2919_REVNo1)
   triglyceride (1-16:0, 2-18:1, 3-16:1) [endoplasmic reticulum membrane] + 1-acylglycerophosphoethanolamine (18:1) [endoplasmic reticulum membrane] + 0.080221 prot_O94680 [cytoplasm] => diglyceride (1-16:0, 2-18:1) [endoplasmic reticulum membrane] + phosphatidylethanolamine (1-18:1, 2-16:1) [endoplasmic reticulum membrane]
   Genes: LRO1 [PDAT_SCHPO]

194. PE (1-18:1, 2-16:1) diacylglycerol (1-16:0, 2-18:1) acyltransferase, ER membrane (No1) (r_2919No1)
   diglyceride (1-16:0, 2-18:1) [endoplasmic reticulum membrane] + phosphatidylethanolamine (1-18:1, 2-16:1) [endoplasmic reticulum membrane] + 0.080221 prot_O94680 [cytoplasm] => triglyceride (1-16:0, 2-18:1, 3-16:1) [endoplasmic reticulum membrane] + 1-acylglycerophosphoethanolamine (18:1) [endoplasmic reticulum membrane]
   Genes: LRO1 [PDAT_SCHPO]

195. PC (1-16:0, 2-16:1) diacylglycerol (1-16:0, 2-18:1) acyltransferase, ER membrane (reversible) (No1) (r_2980_REVNo1)
   triglyceride (1-16:0, 2-18:1, 3-16:1) [endoplasmic reticulum membrane] + 1-acylglycerophosphocholine (16:0) [endoplasmic reticulum membrane] + 0.080221 prot_O94680 [cytoplasm] => diglyceride (1-16:0, 2-18:1) [endoplasmic reticulum membrane] + phosphatidylcholine (1-16:0, 2-16:1) [endoplasmic reticulum membrane]
   Genes: LRO1 [PDAT_SCHPO]

196. PE (1-16:0, 2-18:1) diacylglycerol (1-16:0, 2-18:1) acyltransferase, ER membrane (No1) (r_2920No1)
   diglyceride (1-16:0, 2-18:1) [endoplasmic reticulum membrane] + phosphatidylethanolamine (1-16:0, 2-18:1) [endoplasmic reticulum membrane] + 0.080221 prot_O94680 [cytoplasm] => triglyceride (1-16:0, 2-18:1, 3-18:1) [endoplasmic reticulum membrane] + 1-acylglycerophosphoethanolamine (16:0) [endoplasmic reticulum membrane]
   Genes: LRO1 [PDAT_SCHPO]

197. PE (1-16:1, 2-18:1) diacylglycerol (1-16:0, 2-18:1) acyltransferase, ER membrane (reversible) (No1) (r_2921_REVNo1)
   triglyceride (1-16:0, 2-18:1, 3-18:1) [endoplasmic reticulum membrane] + 1-acylglycerophosphoethanolamine (16:1) [endoplasmic reticulum membrane] + 0.080221 prot_O94680 [cytoplasm] => diglyceride (1-16:0, 2-18:1) [endoplasmic reticulum membrane] + phosphatidylethanolamine (1-16:1, 2-18:1) [endoplasmic reticulum membrane]
   Genes: LRO1 [PDAT_SCHPO]

198. PE (1-16:1, 2-18:1) diacylglycerol (1-16:0, 2-18:1) acyltransferase, ER membrane (No1) (r_2921No1)
   diglyceride (1-16:0, 2-18:1) [endoplasmic reticulum membrane] + phosphatidylethanolamine (1-16:1, 2-18:1) [endoplasmic reticulum membrane] + 0.080221 prot_O94680 [cytoplasm] => triglyceride (1-16:0, 2-18:1, 3-18:1) [endoplasmic reticulum membrane] + 1-acylglycerophosphoethanolamine (16:1) [endoplasmic reticulum membrane]
   Genes: LRO1 [PDAT_SCHPO]

199. PE (1-18:0, 2-18:1) diacylglycerol (1-16:0, 2-18:1) acyltransferase, ER membrane (reversible) (No1) (r_2922_REVNo1)
   triglyceride (1-16:0, 2-18:1, 3-18:1) [endoplasmic reticulum membrane] + 1-acylglycerophosphoethanolamine (18:0) [endoplasmic reticulum membrane] + 0.080221 prot_O94680 [cytoplasm] => diglyceride (1-16:0, 2-18:1) [endoplasmic reticulum membrane] + phosphatidylethanolamine (1-18:0, 2-18:1) [endoplasmic reticulum membrane]
   Genes: LRO1 [PDAT_SCHPO]

200. PE (1-18:0, 2-18:1) diacylglycerol (1-16:0, 2-18:1) acyltransferase, ER membrane (No1) (r_2922No1)
   diglyceride (1-16:0, 2-18:1) [endoplasmic reticulum membrane] + phosphatidylethanolamine (1-18:0, 2-18:1) [endoplasmic reticulum membrane] + 0.080221 prot_O94680 [cytoplasm] => triglyceride (1-16:0, 2-18:1, 3-18:1) [endoplasmic reticulum membrane] + 1-acylglycerophosphoethanolamine (18:0) [endoplasmic reticulum membrane]
   Genes: LRO1 [PDAT_SCHPO]

201. PE (1-18:1, 2-18:1) diacylglycerol (1-16:0, 2-18:1) acyltransferase, ER membrane (reversible) (No1) (r_2923_REVNo1)
   triglyceride (1-16:0, 2-18:1, 3-18:1) [endoplasmic reticulum membrane] + 1-acylglycerophosphoethanolamine (18:1) [endoplasmic reticulum membrane] + 0.080221 prot_O94680 [cytoplasm] => diglyceride (1-16:0, 2-18:1) [endoplasmic reticulum membrane] + phosphatidylethanolamine (1-18:1, 2-18:1) [endoplasmic reticulum membrane]
   Genes: LRO1 [PDAT_SCHPO]

202. PE (1-18:1, 2-18:1) diacylglycerol (1-16:0, 2-18:1) acyltransferase, ER membrane (No1) (r_2923No1)
   diglyceride (1-16:0, 2-18:1) [endoplasmic reticulum membrane] + phosphatidylethanolamine (1-18:1, 2-18:1) [endoplasmic reticulum membrane] + 0.080221 prot_O94680 [cytoplasm] => triglyceride (1-16:0, 2-18:1, 3-18:1) [endoplasmic reticulum membrane] + 1-acylglycerophosphoethanolamine (18:1) [endoplasmic reticulum membrane]
   Genes: LRO1 [PDAT_SCHPO]

203. PC (1-16:0, 2-18:1) diacylglycerol (1-16:0, 2-18:1) acyltransferase, ER membrane (reversible) (No1) (r_2984_REVNo1)
   triglyceride (1-16:0, 2-18:1, 3-18:1) [endoplasmic reticulum membrane] + 1-acylglycerophosphocholine (16:0) [endoplasmic reticulum membrane] + 0.080221 prot_O94680 [cytoplasm] => diglyceride (1-16:0, 2-18:1) [endoplasmic reticulum membrane] + phosphatidylcholine (1-16:0, 2-18:1) [endoplasmic reticulum membrane]
   Genes: LRO1 [PDAT_SCHPO]

204. PC (1-16:0, 2-16:1) diacylglycerol (1-16:0, 2-18:1) acyltransferase, ER membrane (No1) (r_2980No1)
   diglyceride (1-16:0, 2-18:1) [endoplasmic reticulum membrane] + phosphatidylcholine (1-16:0, 2-16:1) [endoplasmic reticulum membrane] + 0.080221 prot_O94680 [cytoplasm] => triglyceride (1-16:0, 2-18:1, 3-16:1) [endoplasmic reticulum membrane] + 1-acylglycerophosphocholine (16:0) [endoplasmic reticulum membrane]
   Genes: LRO1 [PDAT_SCHPO]

205. PC (1-18:0, 2-16:1) diacylglycerol (1-16:0, 2-18:1) acyltransferase, ER membrane (reversible) (No1) (r_2982_REVNo1)
   triglyceride (1-16:0, 2-18:1, 3-16:1) [endoplasmic reticulum membrane] + 1-acylglycerophosphocholine (18:0) [endoplasmic reticulum membrane] + 0.080221 prot_O94680 [cytoplasm] => diglyceride (1-16:0, 2-18:1) [endoplasmic reticulum membrane] + phosphatidylcholine (1-18:0, 2-16:1) [endoplasmic reticulum membrane]
   Genes: LRO1 [PDAT_SCHPO]

206. PC (1-16:1, 2-16:1) diacylglycerol (1-16:0, 2-18:1) acyltransferase, ER membrane (No1) (r_2981No1)
   diglyceride (1-16:0, 2-18:1) [endoplasmic reticulum membrane] + phosphatidylcholine (1-16:1, 2-16:1) [endoplasmic reticulum membrane] + 0.080221 prot_O94680 [cytoplasm] => triglyceride (1-16:0, 2-18:1, 3-16:1) [endoplasmic reticulum membrane] + 1-acylglycerophosphocholine (16:1) [endoplasmic reticulum membrane]
   Genes: LRO1 [PDAT_SCHPO]

207. PC (1-18:1, 2-16:1) diacylglycerol (1-16:0, 2-18:1) acyltransferase, ER membrane (reversible) (No1) (r_2983_REVNo1)
   triglyceride (1-16:0, 2-18:1, 3-16:1) [endoplasmic reticulum membrane] + 1-acylglycerophosphocholine (18:1) [endoplasmic reticulum membrane] + 0.080221 prot_O94680 [cytoplasm] => diglyceride (1-16:0, 2-18:1) [endoplasmic reticulum membrane] + phosphatidylcholine (1-18:1, 2-16:1) [endoplasmic reticulum membrane]
   Genes: LRO1 [PDAT_SCHPO]

208. PC (1-18:0, 2-16:1) diacylglycerol (1-16:0, 2-18:1) acyltransferase, ER membrane (No1) (r_2982No1)
   diglyceride (1-16:0, 2-18:1) [endoplasmic reticulum membrane] + phosphatidylcholine (1-18:0, 2-16:1) [endoplasmic reticulum membrane] + 0.080221 prot_O94680 [cytoplasm] => triglyceride (1-16:0, 2-18:1, 3-16:1) [endoplasmic reticulum membrane] + 1-acylglycerophosphocholine (18:0) [endoplasmic reticulum membrane]
   Genes: LRO1 [PDAT_SCHPO]

209. PC (1-18:0, 2-18:1) diacylglycerol (1-16:0, 2-18:1) acyltransferase, ER membrane (reversible) (No1) (r_2986_REVNo1)
   triglyceride (1-16:0, 2-18:1, 3-18:1) [endoplasmic reticulum membrane] + 1-acylglycerophosphocholine (18:0) [endoplasmic reticulum membrane] + 0.080221 prot_O94680 [cytoplasm] => diglyceride (1-16:0, 2-18:1) [endoplasmic reticulum membrane] + phosphatidylcholine (1-18:0, 2-18:1) [endoplasmic reticulum membrane]
   Genes: LRO1 [PDAT_SCHPO]

210. PC (1-18:1, 2-16:1) diacylglycerol (1-16:0, 2-18:1) acyltransferase, ER membrane (No1) (r_2983No1)
   diglyceride (1-16:0, 2-18:1) [endoplasmic reticulum membrane] + phosphatidylcholine (1-18:1, 2-16:1) [endoplasmic reticulum membrane] + 0.080221 prot_O94680 [cytoplasm] => triglyceride (1-16:0, 2-18:1, 3-16:1) [endoplasmic reticulum membrane] + 1-acylglycerophosphocholine (18:1) [endoplasmic reticulum membrane]
   Genes: LRO1 [PDAT_SCHPO]

211. PC (1-18:1, 2-18:1) diacylglycerol (1-16:0, 2-18:1) acyltransferase, ER membrane (reversible) (No1) (r_2987_REVNo1)
   triglyceride (1-16:0, 2-18:1, 3-18:1) [endoplasmic reticulum membrane] + 1-acylglycerophosphocholine (18:1) [endoplasmic reticulum membrane] + 0.080221 prot_O94680 [cytoplasm] => diglyceride (1-16:0, 2-18:1) [endoplasmic reticulum membrane] + phosphatidylcholine (1-18:1, 2-18:1) [endoplasmic reticulum membrane]
   Genes: LRO1 [PDAT_SCHPO]

212. PC (1-16:0, 2-18:1) diacylglycerol (1-16:0, 2-18:1) acyltransferase, ER membrane (No1) (r_2984No1)
   diglyceride (1-16:0, 2-18:1) [endoplasmic reticulum membrane] + phosphatidylcholine (1-16:0, 2-18:1) [endoplasmic reticulum membrane] + 0.080221 prot_O94680 [cytoplasm] => triglyceride (1-16:0, 2-18:1, 3-18:1) [endoplasmic reticulum membrane] + 1-acylglycerophosphocholine (16:0) [endoplasmic reticulum membrane]
   Genes: LRO1 [PDAT_SCHPO]

213. PC (1-16:1, 2-18:1) diacylglycerol (1-16:0, 2-18:1) acyltransferase, ER membrane (reversible) (No1) (r_2985_REVNo1)
   triglyceride (1-16:0, 2-18:1, 3-18:1) [endoplasmic reticulum membrane] + 1-acylglycerophosphocholine (16:1) [endoplasmic reticulum membrane] + 0.080221 prot_O94680 [cytoplasm] => diglyceride (1-16:0, 2-18:1) [endoplasmic reticulum membrane] + phosphatidylcholine (1-16:1, 2-18:1) [endoplasmic reticulum membrane]
   Genes: LRO1 [PDAT_SCHPO]

214. PC (1-16:1, 2-18:1) diacylglycerol (1-16:0, 2-18:1) acyltransferase, ER membrane (No1) (r_2985No1)
   diglyceride (1-16:0, 2-18:1) [endoplasmic reticulum membrane] + phosphatidylcholine (1-16:1, 2-18:1) [endoplasmic reticulum membrane] + 0.080221 prot_O94680 [cytoplasm] => triglyceride (1-16:0, 2-18:1, 3-18:1) [endoplasmic reticulum membrane] + 1-acylglycerophosphocholine (16:1) [endoplasmic reticulum membrane]
   Genes: LRO1 [PDAT_SCHPO]

215. PC (1-16:1, 2-16:1) diacylglycerol (1-16:1, 2-18:1) acyltransferase, ER membrane (reversible) (No1) (r_2989_REVNo1)
   triglyceride (1-16:1, 2-18:1, 3-16:1) [endoplasmic reticulum membrane] + 1-acylglycerophosphocholine (16:1) [endoplasmic reticulum membrane] + 0.080221 prot_O94680 [cytoplasm] => diglyceride (1-16:1, 2-18:1) [endoplasmic reticulum membrane] + phosphatidylcholine (1-16:1, 2-16:1) [endoplasmic reticulum membrane]
   Genes: LRO1 [PDAT_SCHPO]

216. diacylglycerol acyltransferase (1-16:1, 2-18:1, 3-16:0), ER membrane (arm) (arm_r_2371)
   palmitoyl-CoA + diglyceride (1-16:1, 2-18:1) => pmet_r_2371  (endoplasmic reticulum membrane)
   Genes: ARE1 [YCR048W] or ARE2 [AREH1_SCHPO] or DGA1 [DGAT2_SCHPO]

217. diacylglycerol acyltransferase (1-16:1, 2-18:1, 3-16:0), ER membrane (No1) (r_2371No1)
   2.69e-08 prot_Q10269 [cytoplasm] + pmet_r_2371 [endoplasmic reticulum membrane] => coenzyme A [endoplasmic reticulum membrane] + triglyceride (1-16:1, 2-18:1, 3-16:0) [endoplasmic reticulum membrane]
   Genes: ARE2 [AREH1_SCHPO]

218. diacylglycerol acyltransferase (1-16:1, 2-18:1, 3-16:0), ER membrane (No2) (r_2371No2)
   0.00032051 prot_O74850 [cytoplasm] + pmet_r_2371 [endoplasmic reticulum membrane] => coenzyme A [endoplasmic reticulum membrane] + triglyceride (1-16:1, 2-18:1, 3-16:0) [endoplasmic reticulum membrane]
   Genes: DGA1 [DGAT2_SCHPO]

219. diacylglycerol acyltransferase (1-16:1, 2-18:1, 3-16:1), ER membrane (arm) (arm_r_2379)
   palmitoleoyl-CoA(4-) + diglyceride (1-16:1, 2-18:1) => pmet_r_2379  (endoplasmic reticulum membrane)
   Genes: ARE1 [YCR048W] or ARE2 [AREH1_SCHPO] or DGA1 [DGAT2_SCHPO]

220. diacylglycerol acyltransferase (1-16:1, 2-18:1, 3-16:1), ER membrane (No1) (r_2379No1)
   2.69e-08 prot_Q10269 [cytoplasm] + pmet_r_2379 [endoplasmic reticulum membrane] => coenzyme A [endoplasmic reticulum membrane] + triglyceride (1-16:1, 2-18:1, 3-16:1) [endoplasmic reticulum membrane]
   Genes: ARE2 [AREH1_SCHPO]

221. PE (1-16:0, 2-16:1) diacylglycerol (1-16:1, 2-18:1) acyltransferase, ER membrane (reversible) (No1) (r_2924_REVNo1)
   triglyceride (1-16:1, 2-18:1, 3-16:1) [endoplasmic reticulum membrane] + 1-acylglycerophosphoethanolamine (16:0) [endoplasmic reticulum membrane] + 0.080221 prot_O94680 [cytoplasm] => diglyceride (1-16:1, 2-18:1) [endoplasmic reticulum membrane] + phosphatidylethanolamine (1-16:0, 2-16:1) [endoplasmic reticulum membrane]
   Genes: LRO1 [PDAT_SCHPO]

222. diacylglycerol acyltransferase (1-16:1, 2-18:1, 3-18:0), ER membrane (arm) (arm_r_2387)
   stearoyl-CoA + diglyceride (1-16:1, 2-18:1) => pmet_r_2387  (endoplasmic reticulum membrane)
   Genes: ARE1 [YCR048W] or ARE2 [AREH1_SCHPO] or DGA1 [DGAT2_SCHPO]

223. diacylglycerol acyltransferase (1-16:1, 2-18:1, 3-18:0), ER membrane (No1) (r_2387No1)
   2.69e-08 prot_Q10269 [cytoplasm] + pmet_r_2387 [endoplasmic reticulum membrane] => coenzyme A [endoplasmic reticulum membrane] + triglyceride (1-16:1, 2-18:1, 3-18:0) [endoplasmic reticulum membrane]
   Genes: ARE2 [AREH1_SCHPO]

224. diacylglycerol acyltransferase (1-16:1, 2-18:1, 3-18:0), ER membrane (No2) (r_2387No2)
   0.00032051 prot_O74850 [cytoplasm] + pmet_r_2387 [endoplasmic reticulum membrane] => coenzyme A [endoplasmic reticulum membrane] + triglyceride (1-16:1, 2-18:1, 3-18:0) [endoplasmic reticulum membrane]
   Genes: DGA1 [DGAT2_SCHPO]

225. diacylglycerol acyltransferase (1-16:1, 2-18:1, 3-18:1), ER membrane (arm) (arm_r_2395)
   oleoyl-CoA + diglyceride (1-16:1, 2-18:1) => pmet_r_2395  (endoplasmic reticulum membrane)
   Genes: ARE1 [YCR048W] or ARE2 [AREH1_SCHPO] or DGA1 [DGAT2_SCHPO]

226. diacylglycerol acyltransferase (1-16:1, 2-18:1, 3-18:1), ER membrane (No1) (r_2395No1)
   2.69e-08 prot_Q10269 [cytoplasm] + pmet_r_2395 [endoplasmic reticulum membrane] => coenzyme A [endoplasmic reticulum membrane] + triglyceride (1-16:1, 2-18:1, 3-18:1) [endoplasmic reticulum membrane]
   Genes: ARE2 [AREH1_SCHPO]

227. PE (1-16:0, 2-18:1) diacylglycerol (1-16:1, 2-18:1) acyltransferase, ER membrane (reversible) (No1) (r_2928_REVNo1)
   triglyceride (1-16:1, 2-18:1, 3-18:1) [endoplasmic reticulum membrane] + 1-acylglycerophosphoethanolamine (16:0) [endoplasmic reticulum membrane] + 0.080221 prot_O94680 [cytoplasm] => diglyceride (1-16:1, 2-18:1) [endoplasmic reticulum membrane] + phosphatidylethanolamine (1-16:0, 2-18:1) [endoplasmic reticulum membrane]
   Genes: LRO1 [PDAT_SCHPO]

228. PE (1-16:0, 2-16:1) diacylglycerol (1-16:1, 2-18:1) acyltransferase, ER membrane (No1) (r_2924No1)
   diglyceride (1-16:1, 2-18:1) [endoplasmic reticulum membrane] + phosphatidylethanolamine (1-16:0, 2-16:1) [endoplasmic reticulum membrane] + 0.080221 prot_O94680 [cytoplasm] => triglyceride (1-16:1, 2-18:1, 3-16:1) [endoplasmic reticulum membrane] + 1-acylglycerophosphoethanolamine (16:0) [endoplasmic reticulum membrane]
   Genes: LRO1 [PDAT_SCHPO]

229. PE (1-16:1, 2-16:1) diacylglycerol (1-16:1, 2-18:1) acyltransferase, ER membrane (reversible) (No1) (r_2925_REVNo1)
   triglyceride (1-16:1, 2-18:1, 3-16:1) [endoplasmic reticulum membrane] + 1-acylglycerophosphoethanolamine (16:1) [endoplasmic reticulum membrane] + 0.080221 prot_O94680 [cytoplasm] => diglyceride (1-16:1, 2-18:1) [endoplasmic reticulum membrane] + phosphatidylethanolamine (1-16:1, 2-16:1) [endoplasmic reticulum membrane]
   Genes: LRO1 [PDAT_SCHPO]

230. PE (1-16:1, 2-16:1) diacylglycerol (1-16:1, 2-18:1) acyltransferase, ER membrane (No1) (r_2925No1)
   diglyceride (1-16:1, 2-18:1) [endoplasmic reticulum membrane] + phosphatidylethanolamine (1-16:1, 2-16:1) [endoplasmic reticulum membrane] + 0.080221 prot_O94680 [cytoplasm] => triglyceride (1-16:1, 2-18:1, 3-16:1) [endoplasmic reticulum membrane] + 1-acylglycerophosphoethanolamine (16:1) [endoplasmic reticulum membrane]
   Genes: LRO1 [PDAT_SCHPO]

231. PE (1-18:0, 2-16:1) diacylglycerol (1-16:1, 2-18:1) acyltransferase, ER membrane (reversible) (No1) (r_2926_REVNo1)
   triglyceride (1-16:1, 2-18:1, 3-16:1) [endoplasmic reticulum membrane] + 1-acylglycerophosphoethanolamine (18:0) [endoplasmic reticulum membrane] + 0.080221 prot_O94680 [cytoplasm] => diglyceride (1-16:1, 2-18:1) [endoplasmic reticulum membrane] + phosphatidylethanolamine (1-18:0, 2-16:1) [endoplasmic reticulum membrane]
   Genes: LRO1 [PDAT_SCHPO]

232. PE (1-18:0, 2-16:1) diacylglycerol (1-16:1, 2-18:1) acyltransferase, ER membrane (No1) (r_2926No1)
   diglyceride (1-16:1, 2-18:1) [endoplasmic reticulum membrane] + phosphatidylethanolamine (1-18:0, 2-16:1) [endoplasmic reticulum membrane] + 0.080221 prot_O94680 [cytoplasm] => triglyceride (1-16:1, 2-18:1, 3-16:1) [endoplasmic reticulum membrane] + 1-acylglycerophosphoethanolamine (18:0) [endoplasmic reticulum membrane]
   Genes: LRO1 [PDAT_SCHPO]

233. PE (1-18:1, 2-16:1) diacylglycerol (1-16:1, 2-18:1) acyltransferase, ER membrane (reversible) (No1) (r_2927_REVNo1)
   triglyceride (1-16:1, 2-18:1, 3-16:1) [endoplasmic reticulum membrane] + 1-acylglycerophosphoethanolamine (18:1) [endoplasmic reticulum membrane] + 0.080221 prot_O94680 [cytoplasm] => diglyceride (1-16:1, 2-18:1) [endoplasmic reticulum membrane] + phosphatidylethanolamine (1-18:1, 2-16:1) [endoplasmic reticulum membrane]
   Genes: LRO1 [PDAT_SCHPO]

234. PE (1-18:1, 2-16:1) diacylglycerol (1-16:1, 2-18:1) acyltransferase, ER membrane (No1) (r_2927No1)
   diglyceride (1-16:1, 2-18:1) [endoplasmic reticulum membrane] + phosphatidylethanolamine (1-18:1, 2-16:1) [endoplasmic reticulum membrane] + 0.080221 prot_O94680 [cytoplasm] => triglyceride (1-16:1, 2-18:1, 3-16:1) [endoplasmic reticulum membrane] + 1-acylglycerophosphoethanolamine (18:1) [endoplasmic reticulum membrane]
   Genes: LRO1 [PDAT_SCHPO]

235. PC (1-16:0, 2-16:1) diacylglycerol (1-16:1, 2-18:1) acyltransferase, ER membrane (reversible) (No1) (r_2988_REVNo1)
   triglyceride (1-16:1, 2-18:1, 3-16:1) [endoplasmic reticulum membrane] + 1-acylglycerophosphocholine (16:0) [endoplasmic reticulum membrane] + 0.080221 prot_O94680 [cytoplasm] => diglyceride (1-16:1, 2-18:1) [endoplasmic reticulum membrane] + phosphatidylcholine (1-16:0, 2-16:1) [endoplasmic reticulum membrane]
   Genes: LRO1 [PDAT_SCHPO]

236. PE (1-16:0, 2-18:1) diacylglycerol (1-16:1, 2-18:1) acyltransferase, ER membrane (No1) (r_2928No1)
   diglyceride (1-16:1, 2-18:1) [endoplasmic reticulum membrane] + phosphatidylethanolamine (1-16:0, 2-18:1) [endoplasmic reticulum membrane] + 0.080221 prot_O94680 [cytoplasm] => triglyceride (1-16:1, 2-18:1, 3-18:1) [endoplasmic reticulum membrane] + 1-acylglycerophosphoethanolamine (16:0) [endoplasmic reticulum membrane]
   Genes: LRO1 [PDAT_SCHPO]

237. PE (1-16:1, 2-18:1) diacylglycerol (1-16:1, 2-18:1) acyltransferase, ER membrane (reversible) (No1) (r_2929_REVNo1)
   triglyceride (1-16:1, 2-18:1, 3-18:1) [endoplasmic reticulum membrane] + 1-acylglycerophosphoethanolamine (16:1) [endoplasmic reticulum membrane] + 0.080221 prot_O94680 [cytoplasm] => diglyceride (1-16:1, 2-18:1) [endoplasmic reticulum membrane] + phosphatidylethanolamine (1-16:1, 2-18:1) [endoplasmic reticulum membrane]
   Genes: LRO1 [PDAT_SCHPO]

238. PE (1-16:1, 2-18:1) diacylglycerol (1-16:1, 2-18:1) acyltransferase, ER membrane (No1) (r_2929No1)
   diglyceride (1-16:1, 2-18:1) [endoplasmic reticulum membrane] + phosphatidylethanolamine (1-16:1, 2-18:1) [endoplasmic reticulum membrane] + 0.080221 prot_O94680 [cytoplasm] => triglyceride (1-16:1, 2-18:1, 3-18:1) [endoplasmic reticulum membrane] + 1-acylglycerophosphoethanolamine (16:1) [endoplasmic reticulum membrane]
   Genes: LRO1 [PDAT_SCHPO]

239. PE (1-18:0, 2-18:1) diacylglycerol (1-16:1, 2-18:1) acyltransferase, ER membrane (reversible) (No1) (r_2930_REVNo1)
   triglyceride (1-16:1, 2-18:1, 3-18:1) [endoplasmic reticulum membrane] + 1-acylglycerophosphoethanolamine (18:0) [endoplasmic reticulum membrane] + 0.080221 prot_O94680 [cytoplasm] => diglyceride (1-16:1, 2-18:1) [endoplasmic reticulum membrane] + phosphatidylethanolamine (1-18:0, 2-18:1) [endoplasmic reticulum membrane]
   Genes: LRO1 [PDAT_SCHPO]

240. PE (1-18:0, 2-18:1) diacylglycerol (1-16:1, 2-18:1) acyltransferase, ER membrane (No1) (r_2930No1)
   diglyceride (1-16:1, 2-18:1) [endoplasmic reticulum membrane] + phosphatidylethanolamine (1-18:0, 2-18:1) [endoplasmic reticulum membrane] + 0.080221 prot_O94680 [cytoplasm] => triglyceride (1-16:1, 2-18:1, 3-18:1) [endoplasmic reticulum membrane] + 1-acylglycerophosphoethanolamine (18:0) [endoplasmic reticulum membrane]
   Genes: LRO1 [PDAT_SCHPO]

241. PE (1-18:1, 2-18:1) diacylglycerol (1-16:1, 2-18:1) acyltransferase, ER membrane (reversible) (No1) (r_2931_REVNo1)
   triglyceride (1-16:1, 2-18:1, 3-18:1) [endoplasmic reticulum membrane] + 1-acylglycerophosphoethanolamine (18:1) [endoplasmic reticulum membrane] + 0.080221 prot_O94680 [cytoplasm] => diglyceride (1-16:1, 2-18:1) [endoplasmic reticulum membrane] + phosphatidylethanolamine (1-18:1, 2-18:1) [endoplasmic reticulum membrane]
   Genes: LRO1 [PDAT_SCHPO]

242. PE (1-18:1, 2-18:1) diacylglycerol (1-16:1, 2-18:1) acyltransferase, ER membrane (No1) (r_2931No1)
   diglyceride (1-16:1, 2-18:1) [endoplasmic reticulum membrane] + phosphatidylethanolamine (1-18:1, 2-18:1) [endoplasmic reticulum membrane] + 0.080221 prot_O94680 [cytoplasm] => triglyceride (1-16:1, 2-18:1, 3-18:1) [endoplasmic reticulum membrane] + 1-acylglycerophosphoethanolamine (18:1) [endoplasmic reticulum membrane]
   Genes: LRO1 [PDAT_SCHPO]

243. PC (1-16:0, 2-18:1) diacylglycerol (1-16:1, 2-18:1) acyltransferase, ER membrane (reversible) (No1) (r_2992_REVNo1)
   triglyceride (1-16:1, 2-18:1, 3-18:1) [endoplasmic reticulum membrane] + 1-acylglycerophosphocholine (16:0) [endoplasmic reticulum membrane] + 0.080221 prot_O94680 [cytoplasm] => diglyceride (1-16:1, 2-18:1) [endoplasmic reticulum membrane] + phosphatidylcholine (1-16:0, 2-18:1) [endoplasmic reticulum membrane]
   Genes: LRO1 [PDAT_SCHPO]

244. PC (1-16:0, 2-16:1) diacylglycerol (1-16:1, 2-18:1) acyltransferase, ER membrane (No1) (r_2988No1)
   diglyceride (1-16:1, 2-18:1) [endoplasmic reticulum membrane] + phosphatidylcholine (1-16:0, 2-16:1) [endoplasmic reticulum membrane] + 0.080221 prot_O94680 [cytoplasm] => triglyceride (1-16:1, 2-18:1, 3-16:1) [endoplasmic reticulum membrane] + 1-acylglycerophosphocholine (16:0) [endoplasmic reticulum membrane]
   Genes: LRO1 [PDAT_SCHPO]

245. PC (1-18:0, 2-16:1) diacylglycerol (1-16:1, 2-18:1) acyltransferase, ER membrane (reversible) (No1) (r_2990_REVNo1)
   triglyceride (1-16:1, 2-18:1, 3-16:1) [endoplasmic reticulum membrane] + 1-acylglycerophosphocholine (18:0) [endoplasmic reticulum membrane] + 0.080221 prot_O94680 [cytoplasm] => diglyceride (1-16:1, 2-18:1) [endoplasmic reticulum membrane] + phosphatidylcholine (1-18:0, 2-16:1) [endoplasmic reticulum membrane]
   Genes: LRO1 [PDAT_SCHPO]

246. PC (1-16:1, 2-16:1) diacylglycerol (1-16:1, 2-18:1) acyltransferase, ER membrane (No1) (r_2989No1)
   diglyceride (1-16:1, 2-18:1) [endoplasmic reticulum membrane] + phosphatidylcholine (1-16:1, 2-16:1) [endoplasmic reticulum membrane] + 0.080221 prot_O94680 [cytoplasm] => triglyceride (1-16:1, 2-18:1, 3-16:1) [endoplasmic reticulum membrane] + 1-acylglycerophosphocholine (16:1) [endoplasmic reticulum membrane]
   Genes: LRO1 [PDAT_SCHPO]

247. PC (1-18:1, 2-16:1) diacylglycerol (1-16:1, 2-18:1) acyltransferase, ER membrane (reversible) (No1) (r_2991_REVNo1)
   triglyceride (1-16:1, 2-18:1, 3-16:1) [endoplasmic reticulum membrane] + 1-acylglycerophosphocholine (18:1) [endoplasmic reticulum membrane] + 0.080221 prot_O94680 [cytoplasm] => diglyceride (1-16:1, 2-18:1) [endoplasmic reticulum membrane] + phosphatidylcholine (1-18:1, 2-16:1) [endoplasmic reticulum membrane]
   Genes: LRO1 [PDAT_SCHPO]

248. PC (1-18:0, 2-16:1) diacylglycerol (1-16:1, 2-18:1) acyltransferase, ER membrane (No1) (r_2990No1)
   diglyceride (1-16:1, 2-18:1) [endoplasmic reticulum membrane] + phosphatidylcholine (1-18:0, 2-16:1) [endoplasmic reticulum membrane] + 0.080221 prot_O94680 [cytoplasm] => triglyceride (1-16:1, 2-18:1, 3-16:1) [endoplasmic reticulum membrane] + 1-acylglycerophosphocholine (18:0) [endoplasmic reticulum membrane]
   Genes: LRO1 [PDAT_SCHPO]

249. PC (1-18:0, 2-18:1) diacylglycerol (1-16:1, 2-18:1) acyltransferase, ER membrane (reversible) (No1) (r_2994_REVNo1)
   triglyceride (1-16:1, 2-18:1, 3-18:1) [endoplasmic reticulum membrane] + 1-acylglycerophosphocholine (18:0) [endoplasmic reticulum membrane] + 0.080221 prot_O94680 [cytoplasm] => diglyceride (1-16:1, 2-18:1) [endoplasmic reticulum membrane] + phosphatidylcholine (1-18:0, 2-18:1) [endoplasmic reticulum membrane]
   Genes: LRO1 [PDAT_SCHPO]

250. PC (1-18:1, 2-16:1) diacylglycerol (1-16:1, 2-18:1) acyltransferase, ER membrane (No1) (r_2991No1)
   diglyceride (1-16:1, 2-18:1) [endoplasmic reticulum membrane] + phosphatidylcholine (1-18:1, 2-16:1) [endoplasmic reticulum membrane] + 0.080221 prot_O94680 [cytoplasm] => triglyceride (1-16:1, 2-18:1, 3-16:1) [endoplasmic reticulum membrane] + 1-acylglycerophosphocholine (18:1) [endoplasmic reticulum membrane]
   Genes: LRO1 [PDAT_SCHPO]

251. PC (1-18:1, 2-18:1) diacylglycerol (1-16:1, 2-18:1) acyltransferase, ER membrane (reversible) (No1) (r_2995_REVNo1)
   triglyceride (1-16:1, 2-18:1, 3-18:1) [endoplasmic reticulum membrane] + 1-acylglycerophosphocholine (18:1) [endoplasmic reticulum membrane] + 0.080221 prot_O94680 [cytoplasm] => diglyceride (1-16:1, 2-18:1) [endoplasmic reticulum membrane] + phosphatidylcholine (1-18:1, 2-18:1) [endoplasmic reticulum membrane]
   Genes: LRO1 [PDAT_SCHPO]

252. PC (1-16:0, 2-18:1) diacylglycerol (1-16:1, 2-18:1) acyltransferase, ER membrane (No1) (r_2992No1)
   diglyceride (1-16:1, 2-18:1) [endoplasmic reticulum membrane] + phosphatidylcholine (1-16:0, 2-18:1) [endoplasmic reticulum membrane] + 0.080221 prot_O94680 [cytoplasm] => triglyceride (1-16:1, 2-18:1, 3-18:1) [endoplasmic reticulum membrane] + 1-acylglycerophosphocholine (16:0) [endoplasmic reticulum membrane]
   Genes: LRO1 [PDAT_SCHPO]

253. PC (1-16:1, 2-18:1) diacylglycerol (1-16:1, 2-18:1) acyltransferase, ER membrane (reversible) (No1) (r_2993_REVNo1)
   triglyceride (1-16:1, 2-18:1, 3-18:1) [endoplasmic reticulum membrane] + 1-acylglycerophosphocholine (16:1) [endoplasmic reticulum membrane] + 0.080221 prot_O94680 [cytoplasm] => diglyceride (1-16:1, 2-18:1) [endoplasmic reticulum membrane] + phosphatidylcholine (1-16:1, 2-18:1) [endoplasmic reticulum membrane]
   Genes: LRO1 [PDAT_SCHPO]

254. PC (1-16:1, 2-18:1) diacylglycerol (1-16:1, 2-18:1) acyltransferase, ER membrane (No1) (r_2993No1)
   diglyceride (1-16:1, 2-18:1) [endoplasmic reticulum membrane] + phosphatidylcholine (1-16:1, 2-18:1) [endoplasmic reticulum membrane] + 0.080221 prot_O94680 [cytoplasm] => triglyceride (1-16:1, 2-18:1, 3-18:1) [endoplasmic reticulum membrane] + 1-acylglycerophosphocholine (16:1) [endoplasmic reticulum membrane]
   Genes: LRO1 [PDAT_SCHPO]

255. PC (1-16:1, 2-16:1) diacylglycerol (1-18:0, 2-18:1) acyltransferase, ER membrane (reversible) (No1) (r_2997_REVNo1)
   triglyceride (1-18:0, 2-18:1, 3-16:1) [endoplasmic reticulum membrane] + 1-acylglycerophosphocholine (16:1) [endoplasmic reticulum membrane] + 0.080221 prot_O94680 [cytoplasm] => diglyceride (1-18:0, 2-18:1) [endoplasmic reticulum membrane] + phosphatidylcholine (1-16:1, 2-16:1) [endoplasmic reticulum membrane]
   Genes: LRO1 [PDAT_SCHPO]

256. diacylglycerol acyltransferase (1-18:0, 2-18:1, 3-16:0), ER membrane (arm) (arm_r_2373)
   palmitoyl-CoA + diglyceride (1-18:0, 2-18:1) => pmet_r_2373  (endoplasmic reticulum membrane)
   Genes: ARE1 [YCR048W] or ARE2 [AREH1_SCHPO] or DGA1 [DGAT2_SCHPO]

257. diacylglycerol acyltransferase (1-18:0, 2-18:1, 3-16:0), ER membrane (No1) (r_2373No1)
   2.69e-08 prot_Q10269 [cytoplasm] + pmet_r_2373 [endoplasmic reticulum membrane] => coenzyme A [endoplasmic reticulum membrane] + triglyceride (1-18:0, 2-18:1, 3-16:0) [endoplasmic reticulum membrane]
   Genes: ARE2 [AREH1_SCHPO]

258. diacylglycerol acyltransferase (1-18:0, 2-18:1, 3-16:0), ER membrane (No2) (r_2373No2)
   0.00032051 prot_O74850 [cytoplasm] + pmet_r_2373 [endoplasmic reticulum membrane] => coenzyme A [endoplasmic reticulum membrane] + triglyceride (1-18:0, 2-18:1, 3-16:0) [endoplasmic reticulum membrane]
   Genes: DGA1 [DGAT2_SCHPO]

259. diacylglycerol acyltransferase (1-18:0, 2-18:1, 3-16:1), ER membrane (arm) (arm_r_2381)
   palmitoleoyl-CoA(4-) + diglyceride (1-18:0, 2-18:1) => pmet_r_2381  (endoplasmic reticulum membrane)
   Genes: ARE1 [YCR048W] or ARE2 [AREH1_SCHPO] or DGA1 [DGAT2_SCHPO]

260. diacylglycerol acyltransferase (1-18:0, 2-18:1, 3-16:1), ER membrane (No1) (r_2381No1)
   2.69e-08 prot_Q10269 [cytoplasm] + pmet_r_2381 [endoplasmic reticulum membrane] => coenzyme A [endoplasmic reticulum membrane] + triglyceride (1-18:0, 2-18:1, 3-16:1) [endoplasmic reticulum membrane]
   Genes: ARE2 [AREH1_SCHPO]

261. PE (1-16:0, 2-16:1) diacylglycerol (1-18:0, 2-18:1) acyltransferase, ER membrane (reversible) (No1) (r_2932_REVNo1)
   triglyceride (1-18:0, 2-18:1, 3-16:1) [endoplasmic reticulum membrane] + 1-acylglycerophosphoethanolamine (16:0) [endoplasmic reticulum membrane] + 0.080221 prot_O94680 [cytoplasm] => diglyceride (1-18:0, 2-18:1) [endoplasmic reticulum membrane] + phosphatidylethanolamine (1-16:0, 2-16:1) [endoplasmic reticulum membrane]
   Genes: LRO1 [PDAT_SCHPO]

262. diacylglycerol acyltransferase (1-18:0, 2-18:1, 3-18:0), ER membrane (arm) (arm_r_2389)
   stearoyl-CoA + diglyceride (1-18:0, 2-18:1) => pmet_r_2389  (endoplasmic reticulum membrane)
   Genes: ARE1 [YCR048W] or ARE2 [AREH1_SCHPO] or DGA1 [DGAT2_SCHPO]

263. diacylglycerol acyltransferase (1-18:0, 2-18:1, 3-18:0), ER membrane (No1) (r_2389No1)
   2.69e-08 prot_Q10269 [cytoplasm] + pmet_r_2389 [endoplasmic reticulum membrane] => coenzyme A [endoplasmic reticulum membrane] + triglyceride (1-18:0, 2-18:1, 3-18:0) [endoplasmic reticulum membrane]
   Genes: ARE2 [AREH1_SCHPO]

264. diacylglycerol acyltransferase (1-18:0, 2-18:1, 3-18:0), ER membrane (No2) (r_2389No2)
   0.00032051 prot_O74850 [cytoplasm] + pmet_r_2389 [endoplasmic reticulum membrane] => coenzyme A [endoplasmic reticulum membrane] + triglyceride (1-18:0, 2-18:1, 3-18:0) [endoplasmic reticulum membrane]
   Genes: DGA1 [DGAT2_SCHPO]

265. diacylglycerol acyltransferase (1-18:0, 2-18:1, 3-18:1), ER membrane (arm) (arm_r_2397)
   oleoyl-CoA + diglyceride (1-18:0, 2-18:1) => pmet_r_2397  (endoplasmic reticulum membrane)
   Genes: ARE1 [YCR048W] or ARE2 [AREH1_SCHPO] or DGA1 [DGAT2_SCHPO]

266. diacylglycerol acyltransferase (1-18:0, 2-18:1, 3-18:1), ER membrane (No1) (r_2397No1)
   2.69e-08 prot_Q10269 [cytoplasm] + pmet_r_2397 [endoplasmic reticulum membrane] => coenzyme A [endoplasmic reticulum membrane] + triglyceride (1-18:0, 2-18:1, 3-18:1) [endoplasmic reticulum membrane]
   Genes: ARE2 [AREH1_SCHPO]

267. PE (1-16:0, 2-18:1) diacylglycerol (1-18:0, 2-18:1) acyltransferase, ER membrane (reversible) (No1) (r_2936_REVNo1)
   triglyceride (1-18:0, 2-18:1, 3-18:1) [endoplasmic reticulum membrane] + 1-acylglycerophosphoethanolamine (16:0) [endoplasmic reticulum membrane] + 0.080221 prot_O94680 [cytoplasm] => diglyceride (1-18:0, 2-18:1) [endoplasmic reticulum membrane] + phosphatidylethanolamine (1-16:0, 2-18:1) [endoplasmic reticulum membrane]
   Genes: LRO1 [PDAT_SCHPO]

268. PE (1-16:0, 2-16:1) diacylglycerol (1-18:0, 2-18:1) acyltransferase, ER membrane (No1) (r_2932No1)
   diglyceride (1-18:0, 2-18:1) [endoplasmic reticulum membrane] + phosphatidylethanolamine (1-16:0, 2-16:1) [endoplasmic reticulum membrane] + 0.080221 prot_O94680 [cytoplasm] => triglyceride (1-18:0, 2-18:1, 3-16:1) [endoplasmic reticulum membrane] + 1-acylglycerophosphoethanolamine (16:0) [endoplasmic reticulum membrane]
   Genes: LRO1 [PDAT_SCHPO]

269. PE (1-16:1, 2-16:1) diacylglycerol (1-18:0, 2-18:1) acyltransferase, ER membrane (reversible) (No1) (r_2933_REVNo1)
   triglyceride (1-18:0, 2-18:1, 3-16:1) [endoplasmic reticulum membrane] + 1-acylglycerophosphoethanolamine (16:1) [endoplasmic reticulum membrane] + 0.080221 prot_O94680 [cytoplasm] => diglyceride (1-18:0, 2-18:1) [endoplasmic reticulum membrane] + phosphatidylethanolamine (1-16:1, 2-16:1) [endoplasmic reticulum membrane]
   Genes: LRO1 [PDAT_SCHPO]

270. PE (1-16:1, 2-16:1) diacylglycerol (1-18:0, 2-18:1) acyltransferase, ER membrane (No1) (r_2933No1)
   diglyceride (1-18:0, 2-18:1) [endoplasmic reticulum membrane] + phosphatidylethanolamine (1-16:1, 2-16:1) [endoplasmic reticulum membrane] + 0.080221 prot_O94680 [cytoplasm] => triglyceride (1-18:0, 2-18:1, 3-16:1) [endoplasmic reticulum membrane] + 1-acylglycerophosphoethanolamine (16:1) [endoplasmic reticulum membrane]
   Genes: LRO1 [PDAT_SCHPO]

271. PE (1-18:0, 2-16:1) diacylglycerol (1-18:0, 2-18:1) acyltransferase, ER membrane (reversible) (No1) (r_2934_REVNo1)
   triglyceride (1-18:0, 2-18:1, 3-16:1) [endoplasmic reticulum membrane] + 1-acylglycerophosphoethanolamine (18:0) [endoplasmic reticulum membrane] + 0.080221 prot_O94680 [cytoplasm] => diglyceride (1-18:0, 2-18:1) [endoplasmic reticulum membrane] + phosphatidylethanolamine (1-18:0, 2-16:1) [endoplasmic reticulum membrane]
   Genes: LRO1 [PDAT_SCHPO]

272. PE (1-18:0, 2-16:1) diacylglycerol (1-18:0, 2-18:1) acyltransferase, ER membrane (No1) (r_2934No1)
   diglyceride (1-18:0, 2-18:1) [endoplasmic reticulum membrane] + phosphatidylethanolamine (1-18:0, 2-16:1) [endoplasmic reticulum membrane] + 0.080221 prot_O94680 [cytoplasm] => triglyceride (1-18:0, 2-18:1, 3-16:1) [endoplasmic reticulum membrane] + 1-acylglycerophosphoethanolamine (18:0) [endoplasmic reticulum membrane]
   Genes: LRO1 [PDAT_SCHPO]

273. PE (1-18:1, 2-16:1) diacylglycerol (1-18:0, 2-18:1) acyltransferase, ER membrane (reversible) (No1) (r_2935_REVNo1)
   triglyceride (1-18:0, 2-18:1, 3-16:1) [endoplasmic reticulum membrane] + 1-acylglycerophosphoethanolamine (18:1) [endoplasmic reticulum membrane] + 0.080221 prot_O94680 [cytoplasm] => diglyceride (1-18:0, 2-18:1) [endoplasmic reticulum membrane] + phosphatidylethanolamine (1-18:1, 2-16:1) [endoplasmic reticulum membrane]
   Genes: LRO1 [PDAT_SCHPO]

274. PE (1-18:1, 2-16:1) diacylglycerol (1-18:0, 2-18:1) acyltransferase, ER membrane (No1) (r_2935No1)
   diglyceride (1-18:0, 2-18:1) [endoplasmic reticulum membrane] + phosphatidylethanolamine (1-18:1, 2-16:1) [endoplasmic reticulum membrane] + 0.080221 prot_O94680 [cytoplasm] => triglyceride (1-18:0, 2-18:1, 3-16:1) [endoplasmic reticulum membrane] + 1-acylglycerophosphoethanolamine (18:1) [endoplasmic reticulum membrane]
   Genes: LRO1 [PDAT_SCHPO]

275. PC (1-16:0, 2-16:1) diacylglycerol (1-18:0, 2-18:1) acyltransferase, ER membrane (reversible) (No1) (r_2996_REVNo1)
   triglyceride (1-18:0, 2-18:1, 3-16:1) [endoplasmic reticulum membrane] + 1-acylglycerophosphocholine (16:0) [endoplasmic reticulum membrane] + 0.080221 prot_O94680 [cytoplasm] => diglyceride (1-18:0, 2-18:1) [endoplasmic reticulum membrane] + phosphatidylcholine (1-16:0, 2-16:1) [endoplasmic reticulum membrane]
   Genes: LRO1 [PDAT_SCHPO]

276. PE (1-16:0, 2-18:1) diacylglycerol (1-18:0, 2-18:1) acyltransferase, ER membrane (No1) (r_2936No1)
   diglyceride (1-18:0, 2-18:1) [endoplasmic reticulum membrane] + phosphatidylethanolamine (1-16:0, 2-18:1) [endoplasmic reticulum membrane] + 0.080221 prot_O94680 [cytoplasm] => triglyceride (1-18:0, 2-18:1, 3-18:1) [endoplasmic reticulum membrane] + 1-acylglycerophosphoethanolamine (16:0) [endoplasmic reticulum membrane]
   Genes: LRO1 [PDAT_SCHPO]

277. PE (1-16:1, 2-18:1) diacylglycerol (1-18:0, 2-18:1) acyltransferase, ER membrane (reversible) (No1) (r_2937_REVNo1)
   triglyceride (1-18:0, 2-18:1, 3-18:1) [endoplasmic reticulum membrane] + 1-acylglycerophosphoethanolamine (16:1) [endoplasmic reticulum membrane] + 0.080221 prot_O94680 [cytoplasm] => diglyceride (1-18:0, 2-18:1) [endoplasmic reticulum membrane] + phosphatidylethanolamine (1-16:1, 2-18:1) [endoplasmic reticulum membrane]
   Genes: LRO1 [PDAT_SCHPO]

278. PE (1-16:1, 2-18:1) diacylglycerol (1-18:0, 2-18:1) acyltransferase, ER membrane (No1) (r_2937No1)
   diglyceride (1-18:0, 2-18:1) [endoplasmic reticulum membrane] + phosphatidylethanolamine (1-16:1, 2-18:1) [endoplasmic reticulum membrane] + 0.080221 prot_O94680 [cytoplasm] => triglyceride (1-18:0, 2-18:1, 3-18:1) [endoplasmic reticulum membrane] + 1-acylglycerophosphoethanolamine (16:1) [endoplasmic reticulum membrane]
   Genes: LRO1 [PDAT_SCHPO]